MapMan bin: Amino acid metabolism > degradation > arginine > urease accessory protein activities > urease accessory protein (ureG)
Species: Setaria viridis
Database: MapMan bin assignment (PLAZA 5.0)
Identifier: 4.2.1.3.3
Parent bin: Amino acid metabolism > degradation > arginine > urease accessory protein activities

Genes assigned to this bin (1):
- LOC117847041 (urease accessory protein G)
